Organism: Gracilibacillus ureilyticus. Proteins placed by automatic annotation (unreviewed entries).

Member: beta-ketoacyl-[acyl-carrier-protein] synthase III (EC 2.3.1.180); branched-chain beta-ketoacyl-[acyl-carrier-protein] synthase (EC 2.3.1.300). Genes: fabH (SAMN04487944_111114, A0A1H9SNZ4)
  malonyl-[ACP] + acetyl-CoA + H(+) = 3-oxobutanoyl-[ACP] + CO2 + CoA [RHEA:12080]
  2-methylpropanoyl-CoA + malonyl-[ACP] + H(+) = 4-methyl-3-oxopentanoyl-[ACP] + CO2 + CoA [RHEA:42268]
  butanoyl-CoA + malonyl-[ACP] + H(+) = 3-oxohexanoyl-[ACP] + CO2 + CoA [RHEA:42248]
  3-methylbutanoyl-CoA + malonyl-[ACP] + H(+) = 5-methyl-3-oxohexanoyl-[ACP] + CO2 + CoA [RHEA:42272]
  hexanoyl-CoA + malonyl-[ACP] + H(+) = 3-oxooctanoyl-[ACP] + CO2 + CoA [RHEA:42256]
  propanoyl-CoA + malonyl-[ACP] + H(+) = 3-oxopentanoyl-[ACP] + CO2 + CoA [RHEA:42244]
  (2S)-2-methylbutanoyl-CoA + malonyl-[ACP] + H(+) = (4S)-4-methyl-3-oxohexanoyl-[ACP] + CO2 + CoA [RHEA:42276]
  pentanoyl-CoA + malonyl-[ACP] + H(+) = 3-oxoheptanoyl-[ACP] + CO2 + CoA [RHEA:42252]
  heptanoyl-CoA + malonyl-[ACP] + H(+) = 3-oxononanoyl-[ACP] + CO2 + CoA [RHEA:42260]
Member: 3-oxoacyl-[acyl-carrier-protein] reductase (EC 1.1.1.100). Genes: SAMN04487944_10166 (A0A1H9L307)
  a (3R)-hydroxyacyl-[ACP] + NADP(+) = a 3-oxoacyl-[ACP] + NADPH + H(+) [RHEA:17397]
Member: beta-ketoacyl-[acyl-carrier-protein] synthase I (EC 2.3.1.41); beta-ketoacyl-[acyl-carrier-protein] synthase II (EC 2.3.1.179). Genes: SAMN04487944_111115 (A0A1H9SP58)
  a fatty acyl-[ACP] + malonyl-[ACP] + H(+) = a 3-oxoacyl-[ACP] + holo-[ACP] + CO2 [RHEA:22836]
  (9Z)-hexadecenoyl-[ACP] + malonyl-[ACP] + H(+) = 3-oxo-(11Z)-octadecenoyl-[ACP] + holo-[ACP] + CO2 [RHEA:55040]
Other members. Genes: acpP (SAMN04487944_10167, A0A1H9L2E9), SAMN04487944_101447 (A0A1H9LXS3)

Pathway: fatty acid biosynthesis (lipid metabolism) in Gracilibacillus ureilyticus.
